Organism: Phaseolus vulgaris
Source: CommonbeanCyc enzyme list, placed on PMN pathways by enzyme name (computationally predicted pathway/genome database)

Steps:
1. ATP + L-methionine + H2O => S-adenosyl-L-methionine + phosphate + diphosphate (EC 2.5.1.6)
   enzyme: methionine adenosyltransferase, encoded by Phvul.003G120201, Phvul.003G120300, Phvul.007G148100, Phvul.007G210700, Phvul.001G216600, Phvul.001G222800, Phvul.001G179500, Phvul.001G216700, Phvul.003G120000, Phvul.007G148000
2. S-adenosyl-L-methionine => H+ + S-methyl-5'-thioadenosine + 1-aminocyclopropane-1-carboxylate (EC 4.4.1.14)
   enzyme: 1-aminocyclopropane-1-carboxylate synthase, encoded by Phvul.008G058400, Phvul.002G293000, Phvul.002G152200, Phvul.002G304904, Phvul.002G008900, Phvul.009G074800, Phvul.002G159800, Phvul.003G232400, Phvul.010G103900, Phvul.004G172300, Phvul.004G126400
3. S-methyl-5'-thioadenosine + H2O => 5-(methylsulfanyl)-D-ribose + adenine (EC 3.2.2.9, 3.2.2.16)
   enzyme: 5'-methylthioadenosine nucleosidase, encoded by Phvul.009G000700, Phvul.009G000600
4. ATP + 5-(methylsulfanyl)-D-ribose => H+ + ADP + S-methyl-5-thio-α-D-ribose 1-phosphate (EC 2.7.1.100)
   enzyme: MTR kinase, encoded by Phvul.007G040800, Phvul.007G040700
5. S-methyl-5-thio-α-D-ribose 1-phosphate => 5-(methylsulfanyl)-ribulose 1-phosphate (EC 5.3.1.23)
   enzyme: 5-methylthioribose-1-phosphate isomerase, encoded by Phvul.009G226400
6. 5-(methylsulfanyl)-ribulose 1-phosphate => 5-(methylsulfanyl)-2,3-dioxopentyl 1-phosphate + H2O (EC 4.2.1.109)
   enzyme: methylthioribulose-1-phosphate dehydratase, encoded by Phvul.005G072900
7. 5-(methylsulfanyl)-2,3-dioxopentyl 1-phosphate => H+ + 2-hydroxy-5-(methylsulfanyl)-3-oxopent-1-enyl 1-phosphate (EC 5.3.2.5)
   no enzyme is linked to this step in the database
8. 2-hydroxy-5-(methylsulfanyl)-3-oxopent-1-enyl 1-phosphate + H2O => 1,2-dihydroxy-5-(methylsulfanyl)pent-1-en-3-one + phosphate (EC 3.1.3.87)
   no enzyme is linked to this step in the database
9. 1,2-dihydroxy-5-(methylsulfanyl)pent-1-en-3-one + dioxygen => H+ + 4-(methylsulfanyl)-2-oxobutanoate + formate (EC 1.13.11.54)
   enzyme: 1,2-dihydroxy-5-(methylthio)pent-1-en-3-one:oxygen oxidoreductase (formate-forming), encoded by Phvul.007G061500, Phvul.007G061700
10. 2-oxoglutaramate + L-methionine <=> L-glutamine + 4-(methylsulfanyl)-2-oxobutanoate (EC 2.6.1)
   enzyme: 2-oxo-4-methylthiobutanoate-glutamine aminotransferase, encoded by Phvul.009G122800, Phvul.007G216600, Phvul.009G122900
11. 2-oxoglutaramate + H2O => 2-oxoglutarate + ammonium (EC 3.5.1.3, 3.5.1.111)
   no enzyme is linked to this step in the database

Genes (32): Phvul.003G120201, Phvul.003G120300, Phvul.007G148100, Phvul.007G210700, Phvul.001G216600, Phvul.001G222800, Phvul.001G179500, Phvul.001G216700, Phvul.003G120000, Phvul.007G148000, Phvul.008G058400, Phvul.002G293000, Phvul.002G152200, Phvul.002G304904, Phvul.002G008900, Phvul.009G074800, Phvul.002G159800, Phvul.003G232400, Phvul.010G103900, Phvul.004G172300, Phvul.004G126400, Phvul.009G000700, Phvul.009G000600, Phvul.007G040800, Phvul.007G040700, Phvul.009G226400, Phvul.005G072900, Phvul.007G061500, Phvul.007G061700, Phvul.009G122800, Phvul.007G216600, Phvul.009G122900

The pathway described above is: L-methionine salvage cycle II (plants)

Identifier: PWY-7270
Synonyms: 5'-methylthioadenosine cycle; superpathway of L-methionine recycling (plants); MTA cycle; Yang cycle
Pathway class: L-methionine Salvage
Sub-pathways: S-methyl-5-thio-α-D-ribose 1-phosphate degradation I; S-methyl-5'-thioadenosine degradation I; S-adenosyl-L-methionine biosynthesis
Linked pathways: S-adenosyl-L-methionine -> spermidine biosynthesis I -> spermine biosynthesis; 1-aminocyclopropane-1-carboxylate -> ethylene biosynthesis I (plants)
Evidence in the reference record: experimental
References: PMID 19946895, 20345605

Summary (from the reference record of this pathway):
The biosynthesis of several important metabolites involves the consumption of L-methionine through the utilization of S-adenosyl-L-methionine (SAM), in a reaction that releases S-methyl-5'-thioadenosine (MTA). These metabilites include polyamines (see spermine biosynthesis, spermidine biosynthesis I and aminopropylcadaverine biosynthesis), ethene (see ethylene biosynthesis I (plants)), and bacterial auto-inducers (see autoinducer AI-1 biosynthesis). S-methyl-5'-thioadenosine is a strong inhibitor of polyamine biosynthesis and transmethylation reactions, and its concentration is tightly regulated through the methionine salvage cycle, where MTA is recycled through a series of reactions back to L-methionine. The methionine salvage pathway, also called the Yang cycle, is present with some variations in all types of organisms [PMID 19946895] (Escherichia coli is a notorious exception). It has been partially characterized from a number of organisms, including bacteria [PMID 8227039, 7852397, 8694776, 9880484, 11371200], plants, yeast [PMID 3906034], protozoal parasites [PMID 8585735, 11443076] and rat [PMID 7007366, 7068632, 7852397]. The pathway was best studied in the Gram-negative bacterium Klebsiella pneumoniae. While most of the pathway is conserved among all organisms, several variants exist that differ in the initial steps of the pathway, between S-methyl-5'-thioadenosine (MTA) and 5-methylthioribulose 1-phosphate (MTRP). These variants, describing bacteria and plants, higher eukaryotes, and protozoa, are described by several pathways under S-methyl-5'-thioadenosine Degradation. This metabolic differences in the early steps of the methionine salvage pathway are being exploited for developing new drugs targeted against pathogenic microorganisms [PMID 2854458, 2153115, 1929327]. Several variants of the methionine salvage cycle are available in MetaCyc. The pathway shown here operates in plants and includes a reaction leading to ethene biosynthesis. About This Pathway The pathway shown here depicts the formation of MTA by the production of ethene, although MTA is also formed during the biosynthesis of other compounds, such polyamines (as described in L-methionine salvage cycle I (bacteria and plants)) and phytosiderophores (as described in 2'-deoxymugineic acid phytosiderophore biosynthesis). The pathway was discovered in plants by Baur and Yang while studying ethylene biosynthesis in apple fruit tissue. They noticed that although initial methionine quantities were only sufficient for the production of ethylene for a few hours, ethylene was being produced for months. Since no volatile sulfur was detected, they had concluded that the methionine pool had to be replenished during ethylene production. Indeed, the pathway plays an important role in plants by preventing the depletion of methionine pools during times of ethylene production. When 1-aminocyclopropane-1-carboxylate is siphoned off to produce ethylene, the methylthio group of S-methyl-5'-thioadenosine (MTA) is recycled to methionine via this pathway. Unlike in higher eukaryotes, where the recycling of MTA to methionine starts with phosphorolytic cleavage by EC 2.4.2.28, S-methyl-5′-thioadenosine phosphorylase to yield S-methyl-5-thio-α-D-ribose 1-phosphate, in most bacteria and plants this conversion is achieved by the action of two enzymes - EC 3.2.2.16, methylthioadenosine nucleosidase and EC 2.7.1.100, S-methyl-5-thioribose kinase, via the intermediate S-methyl-5-thio-D-ribose [PMID 8694776, 10574451] (see S-methyl-5'-thioadenosine degradation I). Once S-methyl-5-thio-α-D-ribose 1-phosphate is formed, it is recycled back to L-methionine in 6 steps, comprising an isomerase, a dehydratase, an enolase, a phosphatase, an oxygenase, and a transaminase. The last enzyme, a glutamine-dependent transaminase, produces the byproduct 2-oxoglutaramate, which is believed to be toxic. Thus an additional enzyme, an ω-amidase that converts the latter to 2-oxoglutarate, is also considered a part of the pathway [PMID 24837359]. A note about EC 1.13.11.54, acireductone dioxygenase [iron(II)-requiring] The reaction catalyzed by EC 1.13.11.54, acireductone dioxygenase [iron(II)-requiring], can occur non-enzymatically in the presence of air. It is yet unknown whether the non-enzymatic reaction occurs in vivo [PMID 7852397]. If the enzyme that usually catalyzes this reaction binds a Ni2+ instead of Fe2+, it catalyzes a different reaction (EC 1.13.11.53, acireductone dioxygenase (Ni2+-requiring)), forming a shunt of the methionine salvage pathway (see 3-methylthiopropanoate biosynthesis) [PMID 7852397, 9880484, 11371200]. While the purpose of this shunt is yet unknown, it has been suggested that it may provide a mechanism for regulating L-methionine levels in vivo [PMID 11371200].
